Organism: Azomonas agilis. Proteins placed by automatic annotation (unreviewed entries).

Member: cysteine desulfurase (EC 2.8.1.7). Genes: iscS (LX59_00726, A0A562J058)
  (sulfur carrier)-H + L-cysteine = (sulfur carrier)-SH + L-alanine [RHEA:43892]

Pathway: iron-sulfur cluster biosynthesis (cofactor biosynthesis) in Azomonas agilis.
